Klebsiella_quasipneumoniae_IF2SW_B3 (RamanLab/Metabolic-Modelling-of-the-ISS-Microbiome): Transport, extracellular
Organism: Klebsiella quasipneumoniae
12 reactions.
The model file names no subsystems; reactions are grouped by the subsystem or pathway that their identifiers have in BiGG, VMH, KEGG or MetaCyc, so a group may be only a fragment of its pathway.

- H+ [extracellular space] + Thiamin [extracellular space] -> Thiamin [cytosol] + H+ [cytosol]. Thiamine transporter, no gene assigned.
- Allantoate [extracellular space] -> Allantoate [cytosol]. Allantoate permease, no gene assigned.
- ATP [cytosol] + H2O [cytosol] + meso-2,6-Diaminopimelate [extracellular space] -> Phosphate [cytosol] + meso-2,6-Diaminopimelate [cytosol] + H+ [cytosol] + ADP [cytosol]. M-diaminopimelic acid ABC transport (EC 7.4.2.-), no gene assigned.
- Urea [extracellular space] -> Urea [cytosol]. Urea transport via facilitate diffusion, no gene assigned.
- L-Aspartate [extracellular space] + H+ [extracellular space] -> L-Aspartate [cytosol] + H+ [cytosol]. Aspartate-H+ symport, no gene assigned.
- N2 [cytosol] -> N2 [extracellular space]. Nitrogen exchange, diffusion, no gene assigned.
- L-Arginine [extracellular space] + H+ [extracellular space] -> L-Arginine [cytosol] + H+ [cytosol]. ARGt2, no gene assigned.
- Lanosterol [extracellular space] -> Lanosterol [cytosol]. ATP-dependent permease AUS1, no gene assigned.
- NADP [extracellular space] -> NADP [cytosol]. NADP transporter, no gene assigned.
- Spermidine [extracellular space] + H+ [cytosol] -> Spermidine [cytosol] + H+ [extracellular space]. spermidine transport in via proton antiport, no gene assigned.
- TTP [extracellular space] -> TTP [cytosol]. dTTP reversible uniport, no gene assigned.
- S-Adenosyl-L-methionine [extracellular space] + H+ [extracellular space] -> S-Adenosyl-L-methionine [cytosol] + H+ [cytosol]. S-adenosylmethionine permease SAM3, no gene assigned.